DUMP biosynthesis in Caldicellulosiruptor obsidiansis OB47

Class: Pyrimidine metabolism. Proteins placed by automatic annotation (unreviewed entries).

Sub-pathway: dUMP from dCTP (dUTP route)
Step 2 of 2: dUTP diphosphatase (EC 3.6.1.23). Genes: dut (COB47_1136, D9TKA3)
  dUTP + H2O = dUMP + diphosphate + H(+) [RHEA:10248]
